EMBL GEMs Acuticoccus yangtzensis JL1095: genome-scale metabolic model of Acuticoccus yangtzensis JL1095
Built automatically with CarveMe from the RefSeq genome (Machado et al. 2018, PMID 30192979).

The model has 1700 reactions, 1226 metabolites and 923 genes. Metabolites by compartment: cytosol 886, periplasm 186, extracellular space 154.
The model file names no subsystems; reactions are grouped by the subsystem or pathway that their identifiers have in BiGG, VMH, KEGG or MetaCyc, so a group may be only a fragment of its pathway.

Subsystems (reactions, genes):
- Exchange and demand reactions: 154, 0
- Glycerophospholipid metabolism: 137, 19
- Cell Envelope Biosynthesis: 123, 55
- Transport, Inner Membrane: 121, 112
- Cofactor and Prosthetic Group Biosynthesis: 118, 100
- Alternate Carbon Metabolism: 116, 103
- Nucleotide Salvage Pathway: 77, 56
- Transport: 68, 66
- Transport, Outer Membrane Porin: 67, 2
- Membrane Lipid Metabolism: 51, 35
- Arginine and proline metabolism: 44, 38
- Inorganic Ion Transport and Metabolism: 44, 36
- Murein Recycling: 26, 19
- Purine and Pyrimidine Biosynthesis: 23, 25
- Transport, extracellular: 22, 16
- Reactions with no subsystem: 20, 18
- Valine, leucine, and isoleucine metabolism: 19, 26
- Methionine Metabolism: 19, 14
- Tyrosine, Tryptophan, and Phenylalanine Metabolism: 19, 23
- Oxidative Phosphorylation: 19, 25
- Transport, Outer Membrane: 18, 5
- Glycolysis / Gluconeogenesis: 17, 25
- Lysine metabolism: 16, 10
- PHAs Metabolism: 16, 2
- Histidine metabolism: 16, 19
- Lipopolysaccharide Biosynthesis / Recycling: 15, 10
- Folate Metabolism: 14, 10
- Amino acids and related molecules: 13, 8
- Threonine and Lysine Metabolism: 13, 21
- Murein Biosynthesis: 12, 8
- Citric Acid Cycle: 11, 13
- Cysteine Metabolism: 11, 22
- Glycine and Serine Metabolism: 11, 19
- Membrane Metabolism: 10, 1
- Carbohydrates and related molecules: 9, 5
- 4 hydroxyphenylacetate catabolism: 8, 5
- Aromatic Compound degradation: 8, 6
- Aromatic Compounds Degradation, B Ketoadipate pathway: 7, 7
- Pyruvate metabolism: 7, 9
- Methylglyoxal Metabolism: 7, 10
- Pentose phosphate pathway: 7, 8
- Tyrosine metabolism: 6, 3
- Alanine and Aspartate Metabolism: 6, 9
- Nitrogen metabolism: 6, 8
- Anaplerotic Reactions: 6, 9
- Lipids: 5, 1
- Vitamins and Cofactor Biosynthesis: 5, 5
- Central Metabolism: 5, 6
- Nucleotides and nucleic acids: 4, 6
- Glycine, serine and threonine metabolism: 4, 5
- Putative Transporters: 4, 0
- Valine, leucine and isoleucine degradation: 4, 3
- Fatty Acid Metabolism: 4, 0
- Glyoxylate and dicarboxylate metabolism: 4, 7
- Glycolysis: 3, 4
- Fatty Acid Degradation: 3, 5
- Butanoate metabolism: 3, 2
- Nucleotide Metabolism: 3, 3
- Redox Metabolism: 3, 1
- Other Amino Acid Metabolism: 3, 2
- Purine metabolism: 3, 1
- Polyprenyl Metabolism: 3, 2
- Fatty acid activation: 3, 5
- Phosphate and sulfur: 3, 0
- Glutamate metabolism: 3, 6
- Glyoxylate Metabolism: 3, 5
- Glycine, serine, alanine, and threonine metabolism: 3, 3
- Propanoate metabolism: 2, 3
- Nucleotides: 2, 3
- TCA cycle: 2, 5
- Glycerolipid metabolism: 2, 2
- Alternate Carbon and Nitrogen source, Amines and Polyamines Metabolism: 2, 3
- Pyrimidine catabolism: 2, 1
- Riboflavin metabolism: 2, 2
- Energy Metabolism: 2, 1
- Glutathione metabolism: 2, 3
- Sugar Metabolism: 2, 1
- Biomass and maintenance functions: 2, 2
- Amino Acid Metabolism: 2, 3
- Gluconeogenesis: 2, 3
- Respiration: 2, 2
- Benzoate degradation: 1, 2
- Carbohydrate Metabolism: 1, 0
- Pyruvate Met: 1, 1
- Coenzymes and prosthetic groups: 1, 1
- Purine metabolism (De novo): 1, 2
- IMP Biosynthesis: 1, 2
- Stickland Reaction: 1, 1
- Phenylalanine, tyrosine and tryptophan biosynthesis: 1, 0
- Fatty acid synthesis: 1, 0
- Methane metabolism: 1, 2
- Membrane bioenergetics: 1, 1
- Photosynthesis: 1, 0
- One carbon pool by folate: 1, 0
- Calvin cycle/Pentose phosphate pathway: 1, 1
- Terpenoid backbone biosynthesis: 1, 1
- Channel-type facilitator: 1, 6
- Fructose and mannose metabolism: 1, 1
- Inositol phosphate metabolism: 1, 2
- 1 2 Propanediol Catabolism: 1, 1
- Inositol Metabolism: 1, 1
- NAD Metabolism: 1, 1
- Other: 1, 0
- Folate biosynthesis: 1, 0
- Aromatic Acid Breakdown: 1, 1
- Vitamin B6 metabolism: 1, 2
- PEP-dependent transporter: 1, 0
- Cofactor Metabolism: 1, 0
- Alanine, aspartate and glutamate metabolism: 1, 2
- Oxidoreduction of electron transfer metabolites: 1, 1
- SUCC transport: 1, 1
- Lipopolysaccharide biosynthesis: 1, 1
- Cofactor and Prosthetic Group Metabolism: 1, 4
- ATP-driven transport: 1, 9
- Tryptophan metabolism: 1, 2
- UREA CYCLE: 1, 3
- Transport, ABC system: 1, 5
- Pyrimidine metabolism: 1, 0

Biomass reaction Biomass reaction: 0.000215957 10-Formyltetrahydrofolate + 0.497466 L-Alanine + 0.000215957 S-Adenosyl-L-methionine + 0.286451 L-Arginine + 0.233442 L-Asparagine + 0.233442 L-Aspartate + 52.4155 ATP + 0.00504062 Calcium + 0.00504062 Chloride + 0.000557809 Coenzyme A + 9.68419e-05 Co2+ + 0.129292 CTP + 0.000686609 Cu2+ + 0.0886878 L-Cysteine + 0.0253397 DATP + 0.0261638 DCTP + 0.0261638 DGTP + 0.0253397 DTTP + 0.000215957 Flavin adenine dinucleotide oxidized + 0.00650293 Fe2+ + 0.00756142 Fe3+ + 0.254849 L-Glutamine + 0.254849 L-Glutamate + 0.59329 Glycine + 0.208303 GTP + 47.0666 H2O + 0.0917461 L-Histidine + 0.281354 L-Isoleucine + 0.189029 Potassium + 0.436303 L-Leucine + 0.332324 L-Lysine + 0.148832 L-Methionine + 0.00840103 Magnesium + 0.000215957 5,10-Methylenetetrahydrofolate + 0.000669178 Mn2+ + 9.68419e-05 Menaquinol 8 + 0.00177318 Nicotinamide adenine dinucleotide + 0.000432883 Nicotinamide adenine dinucleotide phosphate + 0.179414 L-Phenylalanine + 0.214074 L-Proline + 0.000215957 Pyridoxal 5'-phosphate + 0.000215957 Riboflavin + 0.208977 L-Serine + 0.004201 Sulfate + 0.000215957 5,6,7,8-Tetrahydrofolate + 0.000215957 Thiamine diphosphate + 0.245675 L-Threonine + 0.0550478 L-Tryptophan + 0.133541 L-Tyrosine + 0.0968419 Undecaprenyl-diphospho-N-acetylmuramoyl-(N-acetylglucosamine)-L-ala-D-glu-meso-2,6-diaminopimeloyl-D-ala-D-ala + 0.139553 UTP + 0.409798 L-Valine + 0.000330231 Zinc => 52.2462 ADP + 52.2462 H+ + 52.242 Phosphate + 0.749462 Diphosphate